EMBL GEMs Halomonas boliviensis LC1: Valine, leucine, and isoleucine metabolism
Organism: Halomonas boliviensis LC1
19 reactions and 16 genes.
The model file names no subsystems; reactions are grouped by the subsystem or pathway that their identifiers have in BiGG, VMH, KEGG or MetaCyc, so a group may be only a fragment of its pathway.

- H2O + (S)-3-Hydroxyisobutyryl-CoA → CoA + H+ + 3-Hydroxy-2-methylpropanoate in the cytosol. 3-hydroxyisobutyryl-CoA hydrolase (EC 3.1.2.4), no gene assigned.
- NAD+ + 3-Hydroxy-2-methylpropanoate → H+ + NADH + (S)-Methylmalonate semialdehyde in the cytosol. 3-hydroxyisobutyrate dehydrogenase (EC 1.1.1.35), encoded by WP_007114835.1.
- H+ + 2 Pyruvate → (S)-2-Acetolactate + CO2 in the cytosol. Acetolactate synthase (EC 2.2.1.6), encoded by WP_040479973.1 or (WP_007113940.1 and WP_007113941.1).
- (R)-2,3-Dihydroxy-3-methylbutanoate + NADP+ ⇌ (S)-2-Acetolactate + H+ + NADPH in the cytosol. Ketol-acid reductoisomerase (2,3-dihydroxy-3-methylbutanoate) (EC 1.1.1.86), encoded by WP_040479118.1.
- O2 + 2 Isobutyryl-CoA → 2 H2O + 2 2-Methylprop-2-enoyl-CoA in the cytosol. Acyl CoA dehydrogenase  isobutyryl CoA (EC 1.3.99.2), no gene assigned.
- (R)-2,3-Dihydroxy-3-methylbutanoate → 3-Methyl-2-oxobutanoate + H2O in the cytosol. Dihydroxy-acid dehydratase (2,3-dihydroxy-3-methylbutanoate) (EC 4.2.1.9), encoded by WP_007112813.1 or WP_007113381.1 or WP_007114433.1 or WP_007114498.1.
- 3-Methyl-2-oxobutanoate + Acetyl-CoA + H2O → 3-Carboxy-3-hydroxy-4-methylpentanoate + CoA + H+ in the cytosol. 2-isopropylmalate synthase (EC 2.3.3.13), encoded by WP_007113679.1 or WP_007114624.1.
- 2-Isopropylmaleate + H2O ⇌ 3-Carboxy-3-hydroxy-4-methylpentanoate in the cytosol. 2-isopropylmalate hydratase (EC 4.2.1.33), encoded by WP_007114453.1 and WP_007114454.1.
- 2-Oxoglutarate + L-Valine ⇌ 3-Methyl-2-oxobutanoate + L-Glutamate in the cytosol. Valine transaminase (EC 2.6.1.6), encoded by WP_007111568.1 or WP_007111675.1.
- 2-Oxoglutarate + L-Isoleucine ⇌ (S)-3-Methyl-2-oxopentanoate + L-Glutamate in the cytosol. Isoleucine transaminase (EC 2.6.1.42), encoded by WP_007111568.1 or WP_007111675.1.
- 2-Oxoglutarate + L-Leucine ⇌ 4-Methyl-2-oxopentanoate + L-Glutamate in the cytosol. Leucine transaminase (EC 2.6.1.67), encoded by WP_007111675.1.
- 4-Methyl-2-oxopentanoate + L-Glutamate → 2-Oxoglutarate + L-Leucine in the cytosol. Leucine transaminase (irreversible) (EC 2.6.1.67), encoded by WP_007111568.1.
- 3-Carboxy-2-hydroxy-4-methylpentanoate + NAD+ → 3-Carboxy-4-methyl-2-oxopentanoate + H+ + NADH in the cytosol. 3-isopropylmalate dehydrogenase (EC 1.1.1.85), no gene assigned.
- 3-Carboxy-4-methyl-2-oxopentanoate + H+ → 4-Methyl-2-oxopentanoate + CO2 in the cytosol. 2-Oxo-4-methyl-3-carboxypentanoate decarboxylation (EC 1.1.1.85), spontaneous (no gene).
- 3-Carboxy-2-hydroxy-4-methylpentanoate ⇌ 2-Isopropylmaleate + H2O in the cytosol. 3-isopropylmalate dehydratase (EC 4.2.1.33), encoded by WP_007114453.1 and WP_007114454.1.
- L-Threonine → 2-Oxobutanoate + Ammonium in the cytosol. L-threonine deaminase (EC 4.3.1.19), encoded by WP_007112163.1.
- 2-Oxobutanoate + H+ + Pyruvate → (S)-2-Aceto-2-hydroxybutanoate + CO2 in the cytosol. 2-aceto-2-hydroxybutanoate synthase (EC 2.2.1.6), encoded by WP_007113940.1 and WP_007113941.1.
- (S)-2-Aceto-2-hydroxybutanoate + H+ + NADPH ⇌ (R)-2,3-Dihydroxy-3-methylpentanoate + NADP+ in the cytosol. Ketol-acid reductoisomerase (2-Acetolactate) (EC 1.1.1.86), encoded by WP_040479118.1.
- (R)-2,3-Dihydroxy-3-methylpentanoate → (S)-3-Methyl-2-oxopentanoate + H2O in the cytosol. Dihydroxy-acid dehydratase (2,3-dihydroxy-3-methylpentanoate) (EC 4.2.1.9), encoded by WP_007112813.1 or WP_007113381.1 or WP_007114433.1 or WP_007114498.1.

Genes: WP_007113940.1, WP_007113941.1, WP_040479973.1, WP_007112813.1, WP_007113381.1, WP_007114433.1, WP_007114498.1, WP_007114835.1, WP_007111568.1, WP_007111675.1, WP_007114453.1, WP_007114454.1, WP_007113679.1, WP_007114624.1, WP_040479118.1, WP_007112163.1